Shigellosis - Photorhabdus akhurstii
KEGG pathway pakh05131
Organism: Photorhabdus akhurstii (Prokaryotes > Bacteria > Enterobacteria > Photorhabdus)
Derived from the reference map by orthology, which does not show that the pathway is active here.
Class: Human Diseases > Infectious disease: bacterial

Genes:
  B0X70_10050: flagellin [K02406]
  B0X70_18830: EscF/YscF/HrpA family type III secretion system needle major subunit [K03221]
  B0X70_01145: hypothetical protein [K07345]
  B0X70_05390: hypothetical protein [K07345]
  B0X70_05430: hypothetical protein [K07345]
  B0X70_05460: hypothetical protein [K07345]
  B0X70_11220: adhesin [K07345]
  B0X70_11235: fimbrial protein [K07345]
  B0X70_22190: hypothetical protein [K07345]
